# Vesicle trafficking > post-Golgi trafficking > coat protein recruiting > ARF-GTPase guanyl-nucleotide exchange

Organism: Lolium perenne
Source: MapMan bin assignment (PLAZA 5.0)

Vesicle trafficking > post-Golgi trafficking > coat protein recruiting > ARF-GTPase guanyl-nucleotide exchange > ARF-GEF factor (GBF) (5):
- V3.Lp_chr3_0G13214
- V3.Lp_chr3_0G16272
- V3.Lp_chr4_0G8414
- V3.Lp_chr5_0G18480
- V3.Lp_chr6_0G8282

Vesicle trafficking > post-Golgi trafficking > coat protein recruiting > ARF-GTPase guanyl-nucleotide exchange > ARF-GEF factor (BIG) (4):
V3.Lp_chr2_0G6662, V3.Lp_chr4_0G14392, V3.Lp_chr4_0G23322, V3.Lp_chr7_0.1G9990

Identifier: 22.3.2.2
Parent bin: Vesicle trafficking > post-Golgi trafficking > coat protein recruiting
Child terms with annotated genes: Vesicle trafficking > post-Golgi trafficking > coat protein recruiting > ARF-GTPase guanyl-nucleotide exchange > ARF-GEF factor (GBF) (5); Vesicle trafficking > post-Golgi trafficking > coat protein recruiting > ARF-GTPase guanyl-nucleotide exchange > ARF-GEF factor (BIG) (4)
